# Ribosome - Mycoplasma bradburyae
KEGG pathway mbra03010
Organism: Mycoplasma bradburyae (Prokaryotes > Bacteria > Mycoplasmatota > Mycoplasma)
Genes are placed on KEGG's reference pathway by orthology. The organism may not use every step.
Class: Genetic Information Processing > Translation

Genes
rpsB (NMG68_02675): 30S ribosomal protein S2 [K02967]
rpsC (NMG68_00275): 30S ribosomal protein S3 [K02982]
rpsD (NMG68_02775): 30S ribosomal protein S4 [K02986]
rpsE (NMG68_00330): 30S ribosomal protein S5 [K02988]
rpsF (NMG68_03090): 30S ribosomal protein S6 [K02990]
rpsG (NMG68_02765): 30S ribosomal protein S7 [K02992]
rpsH (NMG68_00315): 30S ribosomal protein S8 [K02994]
rpsI (NMG68_01375): 30S ribosomal protein S9 [K02996]
rpsJ (NMG68_00240): 30S ribosomal protein S10 [K02946]
rpsK (NMG68_03160): 30S ribosomal protein S11 [K02948]
rpsL (NMG68_02770): 30S ribosomal protein S12 [K02950]
rpsM (NMG68_03165): 30S ribosomal protein S13 [K02952]
NMG68_00310: type Z 30S ribosomal protein S14 [K02954]
rpsO (NMG68_00410): 30S ribosomal protein S15 [K02956]
rpsP (NMG68_03145): 30S ribosomal protein S16 [K02959]
rpsQ (NMG68_00290): 30S ribosomal protein S17 [K02961]
rpsR (NMG68_03080): 30S ribosomal protein S18 [K02963]
rpsS (NMG68_00265): 30S ribosomal protein S19 [K02965]
rpsT (NMG68_00555): 30S ribosomal protein S20 [K02968]
rpsU (NMG68_01485): 30S ribosomal protein S21 [K02970]
rplA (NMG68_03595): 50S ribosomal protein L1 [K02863]
rplB (NMG68_00260): 50S ribosomal protein L2 [K02886]
rplC (NMG68_00245): 50S ribosomal protein L3 [K02906]
rplD (NMG68_00250): 50S ribosomal protein L4 [K02926]
rplE (NMG68_00305): 50S ribosomal protein L5 [K02931]
rplF (NMG68_00320): 50S ribosomal protein L6 [K02933]
rplL (NMG68_03350): 50S ribosomal protein L7/L12 [K02935]
rplI (NMG68_03075): 50S ribosomal protein L9 [K02939]
rplJ (NMG68_03355): 50S ribosomal protein L10 [K02864]
rplK (NMG68_03600): 50S ribosomal protein L11 [K02867]
rplM (NMG68_01370): 50S ribosomal protein L13 [K02871]
rplN (NMG68_00295): 50S ribosomal protein L14 [K02874]
rplO (NMG68_00335): 50S ribosomal protein L15 [K02876]
rplP (NMG68_00280): 50S ribosomal protein L16 [K02878]
rplR (NMG68_00325): 50S ribosomal protein L18 [K02881]
rplS (NMG68_03135): 50S ribosomal protein L19 [K02884]
rplT (NMG68_02100): 50S ribosomal protein L20 [K02887]
rplU (NMG68_02055): 50S ribosomal protein L21 [K02888]
rplV (NMG68_00270): 50S ribosomal protein L22 [K02890]
NMG68_00255: 50S ribosomal protein L23 [K02892]
rplX (NMG68_00300): 50S ribosomal protein L24 [K02895]
rpmA (NMG68_02045): 50S ribosomal protein L27 [K02899]
rpmB (NMG68_02720): 50S ribosomal protein L28 [K02902]
rpmC (NMG68_00285): 50S ribosomal protein L29 [K02904]
rpmE (NMG68_00635): 50S ribosomal protein L31 [K02909]
rpmF (NMG68_03345): 50S ribosomal protein L32 [K02911]
rpmG (NMG68_01810): 50S ribosomal protein L33 [K02913]
rpmG (NMG68_03265): 50S ribosomal protein L33 [K02913]
rpmH (NMG68_00020): 50S ribosomal protein L34 [K02914]
rpmI (NMG68_02105): 50S ribosomal protein L35 [K02916]
rpmJ (NMG68_03170): 50S ribosomal protein L36 [K02919]
